Molybdopterin biosynthesis in Devosia enhydra

Class: Cofactor biosynthesis. Proteins placed by automatic annotation (unreviewed entries).

Member: molybdopterin synthase (EC 2.8.1.12). Genes: SAMN02983003_0468 (A0A1K2HUU3)
  2 [molybdopterin-synthase sulfur-carrier protein]-C-terminal-Gly-aminoethanethioate + cyclic pyranopterin phosphate + H2O = molybdopterin + 2 [molybdopterin-synthase sulfur-carrier protein]-C-terminal Gly-Gly + 2 H(+) [RHEA:26333]
Member: molybdopterin molybdotransferase (EC 2.10.1.1). Genes: SAMN02983003_0921 (A0A1K2HW42)
  adenylyl-molybdopterin + molybdate = Mo-molybdopterin + AMP + H(+) [RHEA:35047]
Member: GTP 3',8-cyclase (EC 4.1.99.22). Genes: moaA (SAMN02983003_0403, A0A1K2HUM6)
  GTP + AH2 + S-adenosyl-L-methionine = (8S)-3',8-cyclo-7,8-dihydroguanosine 5'-triphosphate + 5'-deoxyadenosine + L-methionine + A + H(+) [RHEA:49576]
Member: cyclic pyranopterin monophosphate synthase (EC 4.6.1.17). Genes: moaC (SAMN02983003_0920, A0A1K2HV57)
  (8S)-3',8-cyclo-7,8-dihydroguanosine 5'-triphosphate = cyclic pyranopterin phosphate + diphosphate [RHEA:49580]
Other members. Genes: SAMN02983003_3268 (A0A1K2I136)
